Coenzyme F0 biosynthesis in Planomonospora parontospora subsp. sphaerica

Class: Cofactor biosynthesis. Proteins placed by automatic annotation (unreviewed entries).

Member: 5-amino-6-(D-ribitylamino)uracil--L-tyrosine 4-hydroxyphenyl transferase (EC 2.5.1.147); 7,8-didemethyl-8-hydroxy-5-deazariboflavin synthase (EC 4.3.1.32). Genes: fbiC (PS9374_00781, A0A171BIF0)
  5-amino-6-(D-ribitylamino)uracil + L-tyrosine + S-adenosyl-L-methionine = 5-amino-5-(4-hydroxybenzyl)-6-(D-ribitylimino)-5,6-dihydrouracil + 2-iminoacetate + 5'-deoxyadenosine + L-methionine + H(+) [RHEA:55200]
  5-amino-5-(4-hydroxybenzyl)-6-(D-ribitylimino)-5,6-dihydrouracil + S-adenosyl-L-methionine = 7,8-didemethyl-8-hydroxy-5-deazariboflavin + 5'-deoxyadenosine + L-methionine + NH4(+) + H(+) [RHEA:55204]
